A KEGG organism pathway
Organism: Sulfuritalea hydrogenivorans (Prokaryotes > Bacteria > Betaproteobacteria > Sulfuritalea)
Projected from a reference pathway through KEGG orthologs, so not all of it need apply to this organism.

Reaction sequence 1
Step 1: L-Aspartate => Iminoaspartate. L-Aspartate + Oxygen <=> Iminoaspartate + Hydrogen peroxide (R00481, EC 1.4.3.16). Catalysed by L-aspartate oxidase: SUTH_02196.
Step 2: Iminoaspartate => Quinolinate. Quinolinate + 2 H2O + Orthophosphate <=> Iminoaspartate + Glycerone phosphate (R04292, EC 2.5.1.72). Catalysed by quinolinate synthase: SUTH_00056.
Step 3: Quinolinate => Nicotinate D-ribonucleotide. Nicotinate D-ribonucleotide + Diphosphate + CO2 <=> Quinolinate + 5-Phospho-alpha-D-ribose 1-diphosphate (R03348, EC 2.4.2.19). Catalysed by nicotinate-nucleotide pyrophosphorylase (carboxylating): SUTH_01551.
Step 4: Nicotinate D-ribonucleotide <=> Deamino-NAD+. ATP + Nicotinate D-ribonucleotide <=> Diphosphate + Deamino-NAD+ (R03005, EC 2.7.7.18). Catalysed by nicotinate-nucleotide adenylyltransferase: SUTH_00191.
Step 5: Deamino-NAD+ => NAD+. ATP + Deamino-NAD+ + Ammonia <=> AMP + Diphosphate + NAD+ (R00189, EC 6.3.1.5). Catalysed by NAD+ synthase: SUTH_02146. Alternatively: ATP + Deamino-NAD+ + L-Glutamine + H2O <=> AMP + Diphosphate + NAD+ + L-Glutamate (R00257, EC 6.3.5.1). Catalysed by NAD+ synthase (glutamine-hydrolysing): SUTH_00870.

Further reactions
  Succinate semialdehyde => Succinate. Succinate semialdehyde + NAD+ + H2O <=> Succinate + NADH + H+ (R00713, EC 1.2.1.16). Catalysed by succinate-semialdehyde dehydrogenase / glutarate-semialdehyde dehydrogenase: SUTH_01736.
  Succinate semialdehyde => Succinate. Succinate semialdehyde + NADP+ + H2O <=> Succinate + NADPH + H+ (R00714, EC 1.2.1.16, 1.2.1.79). Catalysed by succinate-semialdehyde dehydrogenase / glutarate-semialdehyde dehydrogenase: SUTH_01736.
  Nicotinate D-ribonucleotide => Nicotinate D-ribonucleoside. Nicotinate D-ribonucleotide + H2O <=> Nicotinate D-ribonucleoside + Orthophosphate (R03346, EC 3.1.3.5). Catalysed by 5'-nucleotidase: SUTH_01280; 5'/3'-nucleotidase: SUTH_02427.
  Nicotinamide D-ribonucleotide <=> NAD+. ATP + Nicotinamide D-ribonucleotide <=> Diphosphate + NAD+ (R00137, EC 2.7.7.18). Catalysed by nicotinate-nucleotide adenylyltransferase: SUTH_00191.
  NAD+ => NADP+. ATP + NAD+ <=> ADP + NADP+ (R00104, EC 2.7.1.23). Catalysed by NAD+ kinase: SUTH_01333.
  NAD+ => Nicotinamide. NAD+ + Histone N6-acetyl-L-lysine + H2O <=> Nicotinamide + Histone-L-lysine + O-Acetyl-ADP-ribose + H+ (R10633, EC 2.3.1.286). Catalysed by NAD-dependent protein deacetylase/lipoamidase: SUTH_01888.
  NAD+ => Nicotinamide. NAD+ + Protein N6-acetyl-L-lysine + H2O <=> Nicotinamide + Protein lysine + O-Acetyl-ADP-ribose + H+ (R10634, EC 2.3.1.286). Catalysed by NAD-dependent protein deacetylase/lipoamidase: SUTH_01888.
  NAD+ <=> NADP+. NADPH + NAD+ + H+ <=> NADP+ + NADH + H+ (R13176, EC 7.1.1.1). Catalysed by proton-translocating NAD(P)+ transhydrogenase subunit alpha: pntA (SUTH_02926); proton-translocating NAD(P)+ transhydrogenase subunit beta: SUTH_02925.
  Nicotinamide D-ribonucleotide => Nicotinate D-ribonucleotide. Nicotinamide D-ribonucleotide + H2O <=> Nicotinate D-ribonucleotide + Ammonia (R02322, EC 3.5.1.42). Catalysed by nicotinamide-nucleotide amidase: SUTH_03466.
  Nicotinamide D-ribonucleotide => Nicotinamide-beta-riboside. Nicotinamide D-ribonucleotide + H2O <=> Nicotinamide-beta-riboside + Orthophosphate (R02323, EC 3.1.3.5). Catalysed by 5'-nucleotidase: SUTH_01280; 5'/3'-nucleotidase: SUTH_02427.

This pathway is Nicotinate and nicotinamide metabolism - Sulfuritalea hydrogenivorans.
KEGG pathway shd00760
Class: Metabolism > Metabolism of cofactors and vitamins

Modules complete in this genome
  NAD biosynthesis, aspartate => quinolinate => NAD (M00115)
